AGORA2 Acinetobacter baumannii LAC 4: Alanine and aspartate metabolism
Organism: Acinetobacter baumannii LAC 4
10 reactions and 16 genes.

- L-alanine <=> D-alanine in the cytosol. Alanine Racemase (EC 5.1.1.1), encoded by RR41_RS10955 or RR41_RS18370 or RR41_RS06750.
- 2 D-alanine + ATP => ADP + D-Alanyl-D-alanine + H+ + phosphate in the cytosol. D-alanine--D-alanine ligase (EC 6.3.2.4), no gene assigned.
- D-alanine + FAD + H2O => FADH2 + Ammonium + Pyruvate in the cytosol. D-Amino acid dehydrogenase (EC 1.4.99.1), encoded by RR41_RS18375 or RR41_RS07990.
- 2-methyl-3-oxopropanoate + L-alanine <=> (S)-3-aminoisobutyric acid + Pyruvate in the cytosol. ala-L[c]:3-oxopropanoate aminotransferase (EC 2.6.1.18), encoded by RR41_RS06435.
- N(omega)-(L-Arginino)succinate <=> L-arginine + Fumarate in the cytosol. Argininosuccinate Lyase (EC 4.3.2.1), encoded by RR41_RS17680.
- L-aspartate + ATP + L-citrulline => AMP + N(omega)-(L-Arginino)succinate + H+ + Diphosphate in the cytosol. Argininosuccinate Synthase (EC 6.3.4.5), encoded by RR41_RS09365.
- L-aspartate + ATP + L-glutamine + H2O => AMP + L-asparagine + L-glutamate + H+ + Diphosphate in the cytosol. Asparagine Synthase (Glutamine-Hydrolysing) (EC 6.3.5.4), encoded by RR41_RS08455.
- L-asparagine + H2O => L-aspartate + Ammonium in the cytosol. L-Asparagine Amidohydrolase / Cyanoamino Acid Metabolism / Nitrogen Metabolism Ec:3.5.1.1 Ec:3.5.1.38, encoded by RR41_RS11525.
- L-aspartate => Fumarate + Ammonium in the cytosol. L-aspartase (EC 4.3.1.1), encoded by RR41_RS12875.
- 2-Oxoglutarate + L-aspartate <=> L-glutamate + Oxaloacetate in the cytosol. Aspartate Transaminase (EC 2.6.1.1), encoded by RR41_RS11535 or RR41_RS04925 or RR41_RS17885 or RR41_RS11360 or RR41_RS00220.

Genes: RR41_RS10955, RR41_RS18370, RR41_RS06750, RR41_RS17680, RR41_RS09365, RR41_RS08455, RR41_RS12875, RR41_RS11535, RR41_RS04925, RR41_RS17885, RR41_RS11360, RR41_RS00220, RR41_RS18375, RR41_RS07990, RR41_RS06435, RR41_RS11525